One subsystem of Gut microbiome atlas model msp_0976, a genome-scale metabolic model of unclassified Clostridiales 5 (metagenomic species pangenome msp_0976): 16 reactions.
The model file names no subsystems; reactions are grouped by the subsystem or pathway that their identifiers have in BiGG, VMH, KEGG or MetaCyc, so a group may be only a fragment of its pathway.

- H2O + 2-Oxoglutaramate -> NH3 + 2-Oxoglutarate in the cytosol. 2-Oxoglutaramate amidohydrolase (EC 3.5.1.3), no gene assigned.
- NADPH + 2-Oxoglutarate + L-Glutamine + H+ -> NADP + 2 L-Glutamate in the cytosol. L-Glutamate:NADP+ oxidoreductase (transaminating) (EC 1.4.1.13), no gene assigned.
- ATP + NH3 + L-Glutamate -> ADP + Phosphate + L-Glutamine + H+ in the cytosol. L-Glutamate:ammonia ligase (ADP-forming) (EC 6.3.1.2), no gene assigned.
- H2O + ATP + L-Aspartate + L-Glutamine -> PPi + AMP + L-Glutamate + L-Asparagine in the cytosol. L-aspartate:L-glutamine amido-ligase (AMP-forming) (EC 6.3.5.4), no gene assigned.
- L-Glutamate + H+ -> CO2 + GABA in the cytosol. L-Glutamate 1-carboxy-lyase (EC 4.1.1.15, 4.1.1.19), no gene assigned.
- 2-Oxoglutarate + GABA <-> L-Glutamate + 4-Oxobutanoate in the cytosol. 4-Aminobutanoate:2-oxoglutarate aminotransferase (EC 2.6.1.19), no gene assigned.
- 2-Oxoglutarate + L-Aspartate <-> L-Glutamate + Oxaloacetate in the cytosol. L-Aspartate:2-oxoglutarate aminotransferase (EC 2.6.1.1), no gene assigned.
- H2O + L-Asparagine -> NH3 + L-Aspartate in the cytosol. L-Asparagine amidohydrolase (EC 3.5.1.1, 3.5.1.38), no gene assigned.
- H2O + O2 + L-Aspartate -> NH3 + H2O2 + Oxaloacetate in the cytosol. L-Aspartic acid:oxygen oxidoreductase (deaminating) (EC 1.4.3.2, 1.4.3.16), no gene assigned.
- ATP + NH3 + L-Aspartate -> PPi + AMP + L-Asparagine in the cytosol. L-Aspartate:ammonia ligase (AMP-forming) (EC 6.3.1.1), no gene assigned.
- ATP + L-Aspartate + Citrulline <-> PPi + AMP + L-Argininosuccinate in the cytosol. L-Citrulline:L-aspartate ligase (AMP-forming) (EC 6.3.4.5), no gene assigned.
- L-Argininosuccinate -> L-Arginine + Fumarate in the cytosol. N-(L-Argininosuccinate) arginie-lyase (EC 4.3.2.1), no gene assigned.
- L-Glutamine + D-fructose-6-phosphate -> L-Glutamate + D-Glucosamine phosphate in the cytosol. L-Glutamine:D-fructose-6-phosphate aminotransferase (hexose (EC 2.6.1.16), no gene assigned.
- NADPH + NH3 + 2-Oxoglutarate + H+ -> H2O + NADP + L-Glutamate in the cytosol. L-Glutamate:NADP+ oxidoreductase (deaminating) (EC 1.4.1.3, 1.4.1.4), no gene assigned.
- H2O + 2-Oxosuccinamate -> NH3 + Oxaloacetate in the cytosol. 2-Oxosuccinamate amidohydrolase (EC 3.5.1.3), no gene assigned.
- NADH + NH3 + Pyruvate + H+ -> H2O + NAD + L-Alanine in the cytosol. L-Alanine:NAD+ oxidoreductase (deaminating) (EC 1.4.1.1), no gene assigned.

Subsystem: Alanine, aspartate and glutamate metabolism